L-homocysteine biosynthesis in Methylocystis hirsuta

Class: Amino-acid biosynthesis. Proteins placed by automatic annotation (unreviewed entries).

Sub-pathway: L-homocysteine from S-adenosyl-L-homocysteine
Step 1 of 1: adenosylhomocysteinase (EC 3.13.2.1). Genes: ahcY (D1O30_18735, A0A3M9XVR8)
  S-adenosyl-L-homocysteine + H2O = L-homocysteine + adenosine [RHEA:21708]
